Ubiquinone biosynthesis in Methanohalophilus mahii DSM 5219

Genome GCF_000025865.1 (Euryarchaeota); 5 of 9 orthologous groups present.

- UbiC, Chorismate lyase (COG3161; EC 4.1.3.40): MMAH_RS07790 (WP_013038002.1, 172 aa)
- UbiA, 4-hydroxybenzoate polyprenyltransferase (COG0382; EC 2.5.1.39): MMAH_RS03415 (WP_013037142.1, 313 aa), MMAH_RS04770 (WP_013037410.1, 310 aa), MMAH_RS07465 (WP_013037940.1, 304 aa), MMAH_RS09905 (WP_013038416.1, 279 aa)
- UbiD, 3-polyprenyl-4-hydroxybenzoate decarboxylase catalytic subunit (COG0043; EC 4.1.1.98): MMAH_RS08840 (WP_013038210.1, 424 aa)
- UbiX, 3-polyprenyl-4-hydroxybenzoate decarboxylase partner subunit (COG0163; EC 2.5.1.129): MMAH_RS08585 (WP_013038161.1, 187 aa)
- AarF, Probable protein kinase of UbiI (COG0661): MMAH_RS09805 (WP_245526228.1, 549 aa)
Not found in this genome: UbiH (COG0654), UbiG (COG2227), COQ7 (COG2941), COQ4 (COG5031)
